2-deoxy-D-ribose 1-phosphate degradation in Mycobacterium ostraviense

Class: Carbohydrate degradation. Proteins placed by automatic annotation (unreviewed entries).

Sub-pathway: D-glyceraldehyde 3-phosphate and acetaldehyde from 2-deoxy-alpha-D-ribose 1-phosphate
Step 2 of 2: deoxyribose-phosphate aldolase (EC 4.1.2.4). Genes: deoC (A4G28_17130, A0A163V927)
  2-deoxy-D-ribose 5-phosphate = D-glyceraldehyde 3-phosphate + acetaldehyde [RHEA:12821]
